# Terpenoid backbone biosynthesis - Pseudomonas lurida
KEGG pathway pfx00900
Organism: Pseudomonas lurida (Prokaryotes > Bacteria > other Gammaproteobacteria > Pseudomonas)
Derived from the reference map by orthology, which does not show that the pathway is active here.
Class: Metabolism > Metabolism of terpenoids and polyketides

## C5 isoprenoid biosynthesis, non-mevalonate pathway (module M00096, partly present)
(1) D-Glyceraldehyde 3-phosphate + Pyruvate <=> 1-Deoxy-D-xylulose 5-phosphate. Pyruvate + D-Glyceraldehyde 3-phosphate <=> 1-Deoxy-D-xylulose 5-phosphate + CO2 (R05636, EC 2.2.1.7). Catalysed by 1-deoxy-D-xylulose-5-phosphate synthase: A7318_23970.
(2) 1-Deoxy-D-xylulose 5-phosphate => 2-C-Methyl-D-erythritol 4-phosphate. 2-C-Methyl-D-erythritol 4-phosphate + NADP+ <=> 1-Deoxy-D-xylulose 5-phosphate + NADPH + H+ (R05688, EC 1.1.1.267). Catalysed by 1-deoxy-D-xylulose-5-phosphate reductoisomerase: A7318_05605.
(3) 2-C-Methyl-D-erythritol 4-phosphate => 4-(Cytidine 5'-diphospho)-2-C-methyl-D-erythritol. 2-C-Methyl-D-erythritol 4-phosphate + CTP <=> 4-(Cytidine 5'-diphospho)-2-C-methyl-D-erythritol + Diphosphate (R05633, EC 2.7.7.60). Catalysed by 2-C-methyl-D-erythritol 4-phosphate cytidylyltransferase: A7318_05685.
(4) 4-(Cytidine 5'-diphospho)-2-C-methyl-D-erythritol => 2-Phospho-4-(cytidine 5'-diphospho)-2-C-methyl-D-erythritol. 4-(Cytidine 5'-diphospho)-2-C-methyl-D-erythritol + ATP <=> 2-Phospho-4-(cytidine 5'-diphospho)-2-C-methyl-D-erythritol + ADP (R05634, EC 2.7.1.148). Catalysed by 4-diphosphocytidyl-2-C-methyl-D-erythritol kinase: A7318_02855.
(5) 2-Phospho-4-(cytidine 5'-diphospho)-2-C-methyl-D-erythritol => 2-C-Methyl-D-erythritol 2,4-cyclodiphosphate. 2-Phospho-4-(cytidine 5'-diphospho)-2-C-methyl-D-erythritol <=> 2-C-Methyl-D-erythritol 2,4-cyclodiphosphate + CMP (R05637, EC 4.6.1.12). Catalysed by 2-C-methyl-D-erythritol 2,4-cyclodiphosphate synthase: A7318_05705.
(6) 2-C-Methyl-D-erythritol 2,4-cyclodiphosphate => 1-Hydroxy-2-methyl-2-butenyl 4-diphosphate. 2-C-Methyl-D-erythritol 2,4-cyclodiphosphate + 2 Reduced ferredoxin <=> 1-Hydroxy-2-methyl-2-butenyl 4-diphosphate + H2O + 2 Oxidized ferredoxin (R08689, EC 1.17.7.1). Catalysed by (E)-4-hydroxy-3-methylbut-2-enyl-diphosphate synthase: A7318_22025. Alternatively: 1-Hydroxy-2-methyl-2-butenyl 4-diphosphate + H2O + Oxidized flavodoxin <=> 2-C-Methyl-D-erythritol 2,4-cyclodiphosphate + Reduced flavodoxin (R10859, EC 1.17.7.3). Catalysed by (E)-4-hydroxy-3-methylbut-2-enyl-diphosphate synthase: A7318_22025.
(7) 1-Hydroxy-2-methyl-2-butenyl 4-diphosphate => Isopentenyl diphosphate. 1-Hydroxy-2-methyl-2-butenyl 4-diphosphate + 2 Reduced ferredoxin + 2 H+ <=> Isopentenyl diphosphate + 2 Oxidized ferredoxin + H2O (R05884, EC 1.17.7.4). Catalysed by 4-hydroxy-3-methylbut-2-en-1-yl diphosphate reductase: A7318_03210.
(8) Isopentenyl diphosphate <=> Dimethylallyl diphosphate. Reaction R01123. No gene is listed for this step.

## C10-C20 isoprenoid biosynthesis, bacteria (module M00364, partly present)
(1) Dimethylallyl diphosphate + Isopentenyl diphosphate => Geranyl diphosphate. Dimethylallyl diphosphate + Isopentenyl diphosphate <=> Diphosphate + Geranyl diphosphate (R01658, EC 2.5.1.1). Catalysed by geranylgeranyl diphosphate synthase, type II: A7318_23975.
(2) Geranyl diphosphate + Isopentenyl diphosphate => trans,trans-Farnesyl diphosphate. Geranyl diphosphate + Isopentenyl diphosphate <=> Diphosphate + trans,trans-Farnesyl diphosphate (R02003, EC 2.5.1.10). Catalysed by geranylgeranyl diphosphate synthase, type II: A7318_23975.
(3) trans,trans-Farnesyl diphosphate + Isopentenyl diphosphate => Geranylgeranyl diphosphate. trans,trans-Farnesyl diphosphate + Isopentenyl diphosphate <=> Diphosphate + Geranylgeranyl diphosphate (R02061, EC 2.5.1.29). Catalysed by geranylgeranyl diphosphate synthase, type II: A7318_23975.

## Further reactions
  Acetyl-CoA <=> Acetoacetyl-CoA. 2 Acetyl-CoA <=> CoA + Acetoacetyl-CoA (R00238, EC 2.3.1.9). Catalysed by acetyl-CoA C-acetyltransferase: A7318_01790, A7318_09590, A7318_13310, A7318_14585, A7318_20160.
  trans-Anhydromevalonate 5-phosphate => Isopentenyl phosphate. trans-Anhydromevalonate 5-phosphate <=> Isopentenyl phosphate + CO2 (R12895, EC 4.1.1.126). Catalysed by flavin prenyltransferase: A7318_24095.
  1-Hydroxy-2-methyl-2-butenyl 4-diphosphate => Dimethylallyl diphosphate. Dimethylallyl diphosphate + 2 Oxidized ferredoxin + H2O <=> 1-Hydroxy-2-methyl-2-butenyl 4-diphosphate + 2 Reduced ferredoxin + 2 H+ (R08210, EC 1.17.7.4). Catalysed by 4-hydroxy-3-methylbut-2-en-1-yl diphosphate reductase: A7318_03210.
  trans,trans-Farnesyl diphosphate => di-trans,poly-cis-Undecaprenyl diphosphate. trans,trans-Farnesyl diphosphate + 8 Isopentenyl diphosphate <=> di-trans,poly-cis-Undecaprenyl diphosphate + 8 Diphosphate (R06447, EC 2.5.1.31). Catalysed by undecaprenyl diphosphate synthase: A7318_05595.
  trans,trans-Farnesyl diphosphate => all-trans-Octaprenyl diphosphate. trans,trans-Farnesyl diphosphate + 5 Isopentenyl diphosphate <=> all-trans-Octaprenyl diphosphate + 5 Diphosphate (R09248, EC 2.5.1.90). Catalysed by octaprenyl-diphosphate synthase: A7318_21480.
